Organism: Mollisia scopiformis. Proteins placed by automatic annotation (unreviewed entries).

Other members. Genes: LY89DRAFT_685654 (A0A194X7B4)

Pathway: iron-sulfur cluster biosynthesis (cofactor biosynthesis) in Mollisia scopiformis.
